L-alanine degradation via dehydrogenase pathway in Nocardioides silvaticus

Class: Amino-acid degradation. Proteins placed by automatic annotation (unreviewed entries).

Sub-pathway: NH(3) and pyruvate from L-alanine
Step 1 of 1: alanine dehydrogenase (EC 1.4.1.1). Genes: ald (DJ010_08065, A0A316TP21)
  L-alanine + NAD(+) + H2O = pyruvate + NH4(+) + NADH + H(+) [RHEA:18405]
